A KEGG organism pathway
Organism: Streptomyces koelreuteriae (Prokaryotes > Bacteria > Actinomycetota > Streptomyces)
Projected from a reference pathway through KEGG orthologs, so not all of it need apply to this organism.

Reaction sequence 1 (genes listed for only part of it):
1. Acetyl-CoA <=> Malonyl-CoA. ATP + Acetyl-CoA + HCO3- <=> ADP + Orthophosphate + Malonyl-CoA (R00742, EC 6.4.1.2). Catalysed by acetyl-CoA/propionyl-CoA/long-chain acyl-CoA carboxylase, biotin carboxylase, biotin carboxyl carrier protein: KJK29_12770.
2. Malonyl-CoA => Malonyl-[acyl-carrier protein]. Malonyl-CoA + Acyl-carrier protein <=> CoA + Malonyl-[acyl-carrier protein] (R01626, EC 2.3.1.39). Catalysed by [acyl-carrier-protein] S-malonyltransferase: KJK29_07245, KJK29_26700.
3. From the substrate of step 1: Acetyl-CoA => Acetyl-[acyl-carrier protein]. Reaction R01624. No gene is listed for this step.
4. Acetyl-[acyl-carrier protein] + Malonyl-[acyl-carrier protein] => Acetoacetyl-[acp]. Acetyl-[acyl-carrier protein] + Malonyl-[acyl-carrier protein] <=> Acetoacetyl-[acp] + CO2 + Acyl-carrier protein (R04355, EC 2.3.1.179). Catalysed by 3-oxoacyl-[acyl-carrier-protein] synthase II: KJK29_02990, fabF (KJK29_26685).
- Alternative to steps 3-4: Acetyl-CoA + Malonyl-[acyl-carrier protein] => Acetoacetyl-[acp]. Acetyl-CoA + Malonyl-[acyl-carrier protein] <=> Acetoacetyl-[acp] + CoA + CO2 (R10707, EC 2.3.1.180). Catalysed by 3-oxoacyl-[acyl-carrier-protein] synthase III: KJK29_05105, KJK29_13485, KJK29_16065, KJK29_26695.

Further reactions:
- Acetoacetyl-[acp] <=> (3R)-3-Hydroxybutanoyl-[acyl-carrier protein]. (3R)-3-Hydroxybutanoyl-[acyl-carrier protein] + NADP+ <=> Acetoacetyl-[acp] + NADPH + H+ (R04533, EC 1.1.1.100). Catalysed by 3-oxoacyl-[acyl-carrier protein] reductase: fabG (KJK29_02960), KJK29_05960, KJK29_08915, KJK29_13075, KJK29_15165, KJK29_17420, KJK29_30045, fabG (KJK29_30160), fabG (KJK29_32720).
- Butyryl-[acp] + Malonyl-[acyl-carrier protein] => 3-Oxohexanoyl-[acp]. Butyryl-[acp] + Malonyl-[acyl-carrier protein] <=> 3-Oxohexanoyl-[acp] + CO2 + Acyl-carrier protein (R04952, EC 2.3.1.179). Catalysed by 3-oxoacyl-[acyl-carrier-protein] synthase II: KJK29_02990, fabF.
- 3-Oxohexanoyl-[acp] <=> (3R)-3-Hydroxyhexanoyl-[acyl-carrier protein]. (3R)-3-Hydroxyhexanoyl-[acyl-carrier protein] + NADP+ <=> 3-Oxohexanoyl-[acp] + NADPH + H+ (R04953, EC 1.1.1.100). Catalysed by 3-oxoacyl-[acyl-carrier protein] reductase: fabG, KJK29_05960, KJK29_08915, KJK29_13075, KJK29_15165, KJK29_17420, KJK29_30045.
- Hexanoyl-[acp] + Malonyl-[acyl-carrier protein] => 3-Oxooctanoyl-[acp]. Hexanoyl-[acp] + Malonyl-[acyl-carrier protein] <=> 3-Oxooctanoyl-[acp] + CO2 + Acyl-carrier protein (R04957, EC 2.3.1.179). Catalysed by 3-oxoacyl-[acyl-carrier-protein] synthase II: KJK29_02990, fabF.
- 3-Oxooctanoyl-[acp] <=> (3R)-3-Hydroxyoctanoyl-[acyl-carrier protein]. (3R)-3-Hydroxyoctanoyl-[acyl-carrier protein] + NADP+ <=> 3-Oxooctanoyl-[acp] + NADPH + H+ (R04536, EC 1.1.1.100). Catalysed by 3-oxoacyl-[acyl-carrier protein] reductase: fabG, KJK29_05960, KJK29_08915, KJK29_13075, KJK29_15165, KJK29_17420, KJK29_30045.
- Octanoyl-[acp] + Malonyl-[acyl-carrier protein] => 3-Oxodecanoyl-[acp]. Octanoyl-[acp] + Malonyl-[acyl-carrier protein] <=> 3-Oxodecanoyl-[acp] + CO2 + Acyl-carrier protein (R04960, EC 2.3.1.179). Catalysed by 3-oxoacyl-[acyl-carrier-protein] synthase II: KJK29_02990, fabF.
- 3-Oxodecanoyl-[acp] <=> (3R)-3-Hydroxydecanoyl-[acyl-carrier protein]. (3R)-3-Hydroxydecanoyl-[acyl-carrier protein] + NADP+ <=> 3-Oxodecanoyl-[acp] + NADPH (R04534, EC 1.1.1.100). Catalysed by 3-oxoacyl-[acyl-carrier protein] reductase: fabG, KJK29_05960, KJK29_08915, KJK29_13075, KJK29_15165, KJK29_17420, KJK29_30045.
- Decanoyl-[acp] + Malonyl-[acyl-carrier protein] => 3-Oxododecanoyl-[acp]. Decanoyl-[acp] + Malonyl-[acyl-carrier protein] <=> 3-Oxododecanoyl-[acp] + CO2 + Acyl-carrier protein (R04963, EC 2.3.1.179). Catalysed by 3-oxoacyl-[acyl-carrier-protein] synthase II: KJK29_02990, fabF.
- 3-Oxododecanoyl-[acp] <=> (3R)-3-Hydroxydodecanoyl-[acyl-carrier protein]. (3R)-3-Hydroxydodecanoyl-[acyl-carrier protein] + NADP+ <=> 3-Oxododecanoyl-[acp] + NADPH + H+ (R04964, EC 1.1.1.100). Catalysed by 3-oxoacyl-[acyl-carrier protein] reductase: fabG, KJK29_05960, KJK29_08915, KJK29_13075, KJK29_15165, KJK29_17420, KJK29_30045.
- Dodecanoyl-[acyl-carrier protein] + Malonyl-[acyl-carrier protein] => 3-Oxotetradecanoyl-[acp]. Dodecanoyl-[acyl-carrier protein] + Malonyl-[acyl-carrier protein] <=> 3-Oxotetradecanoyl-[acp] + CO2 + Acyl-carrier protein (R04726, EC 2.3.1.179). Catalysed by 3-oxoacyl-[acyl-carrier-protein] synthase II: KJK29_02990, fabF.
- 3-Oxotetradecanoyl-[acp] <=> (3R)-3-Hydroxytetradecanoyl-[acyl-carrier protein]. (3R)-3-Hydroxytetradecanoyl-[acyl-carrier protein] + NADP+ <=> 3-Oxotetradecanoyl-[acp] + NADPH + H+ (R04566, EC 1.1.1.100). Catalysed by 3-oxoacyl-[acyl-carrier protein] reductase: fabG, KJK29_05960, KJK29_08915, KJK29_13075, KJK29_15165, KJK29_17420, KJK29_30045.
- Tetradecanoyl-[acp] + Malonyl-[acyl-carrier protein] => 3-Oxohexadecanoyl-[acp]. Tetradecanoyl-[acp] + Malonyl-[acyl-carrier protein] <=> 3-Oxohexadecanoyl-[acp] + CO2 + Acyl-carrier protein (R04968, EC 2.3.1.179). Catalysed by 3-oxoacyl-[acyl-carrier-protein] synthase II: KJK29_02990, fabF.
- 3-Oxohexadecanoyl-[acp] <=> (3R)-3-Hydroxypalmitoyl-[acyl-carrier protein]. (3R)-3-Hydroxypalmitoyl-[acyl-carrier protein] + NADP+ <=> 3-Oxohexadecanoyl-[acp] + NADPH + H+ (R04543, EC 1.1.1.100). Catalysed by 3-oxoacyl-[acyl-carrier protein] reductase: fabG, KJK29_05960, KJK29_08915, KJK29_13075, KJK29_15165, KJK29_17420, KJK29_30045.
- Hexadecanoic acid => Palmitoyl-CoA. ATP + Hexadecanoic acid + CoA <=> AMP + Palmitoyl-CoA + Diphosphate (R01280, EC 6.2.1.3). Catalysed by long-chain-fatty-acid---CoA ligase: KJK29_00715, KJK29_05175, KJK29_15150, KJK29_25625, KJK29_28250, KJK29_30835, KJK29_37355, KJK29_37955.
- Acyl-[acyl-carrier protein] + Malonyl-[acyl-carrier protein] => 3-Oxoacyl-[acyl-carrier protein]. Acyl-[acyl-carrier protein] + Malonyl-[acyl-carrier protein] <=> 3-Oxoacyl-[acyl-carrier protein] + CO2 + Acyl-carrier protein (R02768, EC 2.3.1.179). Catalysed by 3-oxoacyl-[acyl-carrier-protein] synthase II: KJK29_02990, fabF.
- 3-Oxoacyl-[acyl-carrier protein] <=> (3R)-3-Hydroxyacyl-[acyl-carrier protein]. (3R)-3-Hydroxyacyl-[acyl-carrier protein] + NADP+ <=> 3-Oxoacyl-[acyl-carrier protein] + NADPH + H+ (R02767, EC 1.1.1.100). Catalysed by 3-oxoacyl-[acyl-carrier protein] reductase: fabG, KJK29_05960, KJK29_08915, KJK29_13075, KJK29_15165, KJK29_17420, KJK29_30045.
- Hexadecanoyl-[acp] + Malonyl-[acyl-carrier protein] => 3-Oxostearoyl-[acp]. Hexadecanoyl-[acp] + Malonyl-[acyl-carrier protein] <=> 3-Oxostearoyl-[acp] + Acyl-carrier protein + CO2 (R07762, EC 2.3.1.179). Catalysed by 3-oxoacyl-[acyl-carrier-protein] synthase II: KJK29_02990, fabF.
- 3-Oxostearoyl-[acp] <=> (3R)-3-Hydroxyoctadecanoyl-[acyl-carrier protein]. 3-Oxostearoyl-[acp] + NADPH + H+ <=> (3R)-3-Hydroxyoctadecanoyl-[acyl-carrier protein] + NADP+ (R07763, EC 1.1.1.100). Catalysed by 3-oxoacyl-[acyl-carrier protein] reductase: fabG, KJK29_05960, KJK29_08915, KJK29_13075, KJK29_15165, KJK29_17420, KJK29_30045.
- Octadecanoyl-[acyl-carrier protein] => Oleoyl-[acyl-carrier protein]. Octadecanoyl-[acyl-carrier protein] + 2 Reduced ferredoxin + Oxygen + 2 H+ <=> Oleoyl-[acyl-carrier protein] + 2 Oxidized ferredoxin + 2 H2O (R03370, EC 1.14.19.2). Catalysed by acyl-[acyl-carrier protein] desaturase: KJK29_04420.
- Hexadecanoyl-[acp] => Hexadecenoyl-[acyl-carrier protein]. Hexadecanoyl-[acp] + 2 Reduced ferredoxin + Oxygen + 2 H+ <=> Hexadecenoyl-[acyl-carrier protein] + 2 Oxidized ferredoxin + 2 H2O (R08161, EC 1.14.19.2). Catalysed by acyl-[acyl-carrier protein] desaturase: KJK29_04420.
- Long-chain fatty acid => Long-chain acyl-CoA. ATP + Long-chain fatty acid + CoA <=> AMP + Diphosphate + Long-chain acyl-CoA (R00390, EC 6.2.1.3). Catalysed by long-chain-fatty-acid---CoA ligase: KJK29_00715, KJK29_05175, KJK29_15150, KJK29_25625, KJK29_28250, KJK29_30835, KJK29_37355, KJK29_37955.

Other genes on the map:
- KJK29_03000: acyl carrier protein [K02078]
- KJK29_26690: acyl carrier protein [K02078]
- KJK29_28835: SDR family oxidoreductase [K28220; EC 1.1.-.-]

The pathway described above: Fatty acid biosynthesis - Streptomyces koelreuteriae
KEGG pathway skg00061
Class: Metabolism > Lipid metabolism

Modules complete in this genome:
- beta-Oxidation, acyl-CoA synthesis (M00086)
